Organism: Streptomyces vinaceus. Proteins placed by automatic annotation (unreviewed entries).

Member. Genes: hypF (CP980_02365, A0A5J6J981)
  C-terminal L-cysteinyl-[HypE protein] + carbamoyl phosphate + ATP + H2O = C-terminal S-carboxamide-L-cysteinyl-[HypE protein] + AMP + phosphate + diphosphate + H(+) [RHEA:55636]

Pathway: [NiFe] hydrogenase maturation (protein modification) in Streptomyces vinaceus.
